A KEGG organism pathway
Organism: Mycobacterium avium 104 (Prokaryotes > Bacteria > Actinomycetota > Mycobacterium)
Projected from a reference pathway through KEGG orthologs, so not all of it need apply to this organism.

Reaction sequence 1:
Step 1: Sulfate <=> Adenylyl sulfate. ATP + Sulfate <=> Diphosphate + Adenylyl sulfate (R00529, EC 2.7.7.4). Catalysed by bifunctional enzyme CysN/CysC: cysNC (MAV_1437); sulfate adenylyltransferase subunit 2: cysD (MAV_1436); sulfate adenylyltransferase: sat (MAV_1326).
Step 2: Adenylyl sulfate => 3'-Phosphoadenylyl sulfate. ATP + Adenylyl sulfate <=> ADP + 3'-Phosphoadenylyl sulfate (R00509, EC 2.7.1.25). Catalysed by adenylylsulfate kinase: cysC (MAV_1325); bifunctional enzyme CysN/CysC: cysNC.
Step 3: 3'-Phosphoadenylyl sulfate => Sulfite. Thioredoxin + 3'-Phosphoadenylyl sulfate <=> Thioredoxin disulfide + Sulfite + Adenosine 3',5'-bisphosphate (R02021, EC 1.8.4.8). Catalysed by phosphoadenosine phosphosulfate reductase: MAV_1786, MAV_2153.
Step 4: Sulfite <=> Hydrogen sulfide. Hydrogen sulfide + 3 NADP+ + 3 H2O <=> Sulfite + 3 NADPH + 3 H+ (R00858, EC 1.8.1.2). Catalysed by sulfite reductase (NADPH) flavoprotein alpha-component: MAV_2075. Alternatively: Hydrogen sulfide + 6 Oxidized ferredoxin + 3 H2O <=> Sulfite + 6 Reduced ferredoxin + 6 H+ (R00859, EC 1.8.7.1). Catalysed by sulfite reductase (ferredoxin): MAV_1787, MAV_2154.

Reaction sequence 2:
Step 1: L-Serine => O-Acetyl-L-serine. L-Serine + Acetyl-CoA <=> O-Acetyl-L-serine + CoA (R00586, EC 2.3.1.30). Catalysed by serine O-acetyltransferase: cysE (MAV_2051).
Step 2: O-Acetyl-L-serine + Hydrogen sulfide => L-Cysteine. O-Acetyl-L-serine + Hydrogen sulfide <=> L-Cysteine + Acetate (R00897, EC 2.5.1.47). Catalysed by cysteine synthase: MAV_0444, cysK (MAV_2052).

Further reactions:
* 3'-Phosphoadenylyl sulfate => Adenylyl sulfate. 3'-Phosphoadenylyl sulfate + H2O <=> Adenylyl sulfate + Orthophosphate (R00508, EC 3.1.3.7). Catalysed by 3'(2'), 5'-bisphosphate nucleotidase: MAV_2129, MAV_2360; bifunctional oligoribonuclease and PAP phosphatase NrnA: MAV_3691.
* O-Succinyl-L-homoserine + Hydrogen sulfide => Succinate + L-Homocysteine. O-Succinyl-L-homoserine + Hydrogen sulfide <=> L-Homocysteine + Succinate (R01288, EC 2.5.1.48, 2.5.1.-). Catalysed by cystathionine gamma-synthase: MAV_1203; O-succinylhomoserine sulfhydrylase: metZ (MAV_4773).
* Methanethiol => Dimethyl sulfide. S-Adenosyl-L-methionine + Methanethiol <=> S-Adenosyl-L-homocysteine + Dimethyl sulfide (R11546, EC 2.1.1.334). Catalysed by methanethiol S-methyltransferase: MAV_4200.
* Thiosulfate => Sulfite. Thiosulfate + Cyanide ion <=> Sulfite + Thiocyanate (R01931, EC 2.8.1.1). Catalysed by thiosulfate/3-mercaptopyruvate sulfurtransferase: MAV_0756, MAV_2142, MAV_4253.
* L-Homoserine => O-Succinyl-L-homoserine. Succinyl-CoA + L-Homoserine <=> CoA + O-Succinyl-L-homoserine (R01777, EC 2.3.1.46). Catalysed by homoserine O-acetyltransferase/O-succinyltransferase: metX (MAV_4316).
* Alkanesulfonate => Sulfite. Alkanesulfonate + Reduced FMN + Oxygen <=> Aldehyde + FMN + Sulfite + H2O (R07210, EC 1.14.14.5). Catalysed by alkanesulfonate monooxygenase: MAV_3426, MAV_4628.
* Methanesulfonic acid => Sulfite. Methanesulfonic acid + Reduced FMN + Oxygen <=> FMN + Sulfite + H2O + Formaldehyde (R10206, EC 1.14.14.34, 1.14.14.5). Catalysed by alkanesulfonate monooxygenase: MAV_3426, MAV_4628.

Other genes on the map:
* MAV_1782: sulfate ABC transporter, sulfate-binding protein [K23163]
* cysT (MAV_1783): sulfate ABC transporter, permease protein CysT [K02046]
* cysW (MAV_1784): sulfate ABC transporter, permease protein CysW [K02047]
* MAV_1785: sulfate/thiosulfate import ATP-binding protein CysA [K02045; EC 7.3.2.3]
* MAV_0141: sulfonate binding protein [K15553]
* MAV_2435: sulfonate binding protein [K15553]
* MAV_3400: ABC transporter substrate-binding protein [K15553]
* MAV_0143: putative aliphatic sulfonates transport permease protein SsuC [K15554]
* MAV_2433: putative aliphatic sulfonates transport permease protein SsuC [K15554]
* MAV_3399: ABC transporter permease protein [K15554]
* MAV_0140: ABC nitrate/sulfonate/bicarbonate transporter, ATPase subunit [K15555; EC 7.6.2.14]
* MAV_2434: putative aliphatic sulfonates transport ATP-binding protein SsuB [K15555; EC 7.6.2.14]
* MAV_3398: ABC transporter ATP-binding protein [K15555; EC 7.6.2.14]

Compounds on the reference map, across all species:
Acetate; Succinate; 3'-Phosphoadenylyl sulfate; Adenosine 3',5'-bisphosphate; Sulfate; L-Serine; Acetaldehyde; Sulfur; Sulfite; L-Cysteine; L-Homocysteine; Adenylyl sulfate; Taurine; L-Homoserine; Hydrogen sulfide; Thiosulfate; Methanethiol; Dimethyl sulfide; O-Acetyl-L-serine; O-Succinyl-L-homoserine; Trithionate; Tetrathionate; 2-(Methylthio)ethanesulfonate; S,S-Dimethyl-beta-propiothetin; 3-(Methylthio)propanoate; Dimethyl sulfone; Dimethyl sulfoxide; Methanesulfonic acid; Alkanesulfonate; S-Sulfanylglutathione; Polysulfide; 3-(Methylthio)propanoyl-CoA; 3-(Methylthio)acryloyl-CoA; Protein-trisulfide

The pathway described above: Sulfur metabolism - Mycobacterium avium 104
KEGG pathway mav00920
Class: Metabolism > Energy metabolism

Sulfur is an essential element for life and the metabolism of organic sulfur compounds plays an important role in the global sulfur cycle. Sulfur occurs in various oxidation states ranging from +6 in sulfate to -2 in sulfide (H2S). Sulfate reduction can occur in both an energy consuming assimilatory pathway and an energy producing dissimilatory pathway. The assimilatory pathway, which is found in a wide range of organisms, produces reduced sulfur compounds for the biosynthesis of S-containing amino acids and does not lead to direct excretion of sulfide. In the dissimilatory pathway, which is restricted to obligatory anaerobic bacterial and archaeal lineages, sulfate (or sulfur) is the terminal electron acceptor of the respiratory chain producing large quantities of inorganic sulfide. Both pathways start from the activation of sulfate by reaction with ATP to form adenylyl sulfate (APS). In the assimilatory pathway APS is converted to 3'-phosphoadenylyl sulfate (PAPS) and then reduced to sulfite, and sulfite is further reduced to sulfide by the assimilatory sulfite reductase. In the dissimilatory pathway APS is directly reduced to sulfite, and sulfite is further reduced to sulfide by the dissimilatory sulfite reductase. The capacity for oxidation of sulfur is quite widespread among bacteria and archaea, comprising phototrophs and chemolithoautotrophs. The SOX (sulfur-oxidation) system is a well-known sulfur oxidation pathway and is found in both photosynthetic and non-photosynthetic sulfur-oxidizing bacteria. Green sulfur bacteria and purple sulfur bacteria carry out anoxygenic photosynthesis with reduced sulfur compounds such as sulfide and elemental sulfur, as well as thiosulfate (in some species with the SOX system), as the electron donor for photoautotrophic growth. In some chemolithoautotrophic sulfur oxidizers (such as Thiobacillus denitrificans), it has been suggested that dissimilatory sulfur reduction enzymes operate in the reverse direction, forming a sulfur oxidation pathway from sulfite to APS and then to sulfate.

Modules complete in this genome:
* Cysteine biosynthesis, serine => cysteine (M00021)
* Assimilatory sulfate reduction, sulfate => H2S (M00176)

Related pathways:
* Glycine, serine and threonine metabolism; Cysteine and methionine metabolism; Methane metabolism
